NAD(+) biosynthesis in Dibothriocephalus latus

Class: Cofactor biosynthesis. Proteins placed by automatic annotation (unreviewed entries).

Sub-pathway: nicotinamide D-ribonucleotide from 5-phospho-alpha-D-ribose 1-diphosphate and nicotinamide
Step 1 of 1: nicotinamide phosphoribosyltransferase (EC 2.4.2.12). Genes: DILT_LOCUS8452 (A0A3P7M2S2)
  beta-nicotinamide D-ribonucleotide + diphosphate = 5-phospho-alpha-D-ribose 1-diphosphate + nicotinamide + H(+) [RHEA:16149]

Sub-pathway: nicotinate D-ribonucleotide from nicotinate
Step 1 of 1: nicotinate phosphoribosyltransferase (EC 6.3.4.21). Genes: DILT_LOCUS9754 (A0A3P7LSI8), DILT_LOCUS11753 (A0A3P7P748), DILT_LOCUS12333 (A0A3P7P8W8)
  5-phospho-alpha-D-ribose 1-diphosphate + nicotinate + ATP + H2O = nicotinate beta-D-ribonucleotide + ADP + phosphate + diphosphate [RHEA:36163]

Not placed at a step:
Other members. Genes: DILT_LOCUS3963 (A0A3P6TW28), DILT_LOCUS5715 (A0A3P7KZG2), DILT_LOCUS11974 (A0A3P7LYL7)
